A KEGG organism pathway
Organism: Paenibacillus roseipurpureus (Prokaryotes > Bacteria > Bacilli > Paenibacillus)
The steps and any description are KEGG's general ones. This genome's genes are matched to them by orthology.

[Reactions]
  L-Aspartate => 4-Phospho-L-aspartate. ATP + L-Aspartate <=> ADP + 4-Phospho-L-aspartate (R00480, EC 2.7.2.4). Catalysed by aspartate kinase: dapG (MJB10_11595), MJB10_15715.
  Sulfate => Adenylyl sulfate. ATP + Sulfate <=> Diphosphate + Adenylyl sulfate (R00529, EC 2.7.7.4). Catalysed by bifunctional enzyme CysN/CysC: MJB10_03145; sulfate adenylyltransferase subunit 2: cysD (MJB10_03140).
  Pyruvate + L-Aspartate 4-semialdehyde => (2S,4S)-4-Hydroxy-2,3,4,5-tetrahydrodipicolinate. L-Aspartate 4-semialdehyde + Pyruvate <=> (2S,4S)-4-Hydroxy-2,3,4,5-tetrahydrodipicolinate + H2O (R10147, EC 4.3.3.7). Catalysed by 4-hydroxy-tetrahydrodipicolinate synthase: dapA (MJB10_10395), dapA (MJB10_11600).
  (2S,4S)-4-Hydroxy-2,3,4,5-tetrahydrodipicolinate => 2,3,4,5-Tetrahydrodipicolinate. 2,3,4,5-Tetrahydrodipicolinate + NAD+ + H2O <=> (2S,4S)-4-Hydroxy-2,3,4,5-tetrahydrodipicolinate + NADH + H+ (R04198, EC 1.17.1.8). Catalysed by 4-hydroxy-tetrahydrodipicolinate reductase: dapB (MJB10_14885).
  (2S,4S)-4-Hydroxy-2,3,4,5-tetrahydrodipicolinate => 2,3,4,5-Tetrahydrodipicolinate. 2,3,4,5-Tetrahydrodipicolinate + NADP+ + H2O <=> (2S,4S)-4-Hydroxy-2,3,4,5-tetrahydrodipicolinate + NADPH + H+ (R04199, EC 1.17.1.8). Catalysed by 4-hydroxy-tetrahydrodipicolinate reductase: dapB.

[Other genes on the map]
  asd (MJB10_09025): (GenBank) aspartate-semialdehyde dehydrogenase [K00133; EC 1.2.1.11]

The pathway described above: Monobactam biosynthesis - Paenibacillus roseipurpureus
KEGG pathway proo00261
Class: Metabolism > Biosynthesis of other secondary metabolites
